# Secondary metabolism > phenolics > flavonoid biosynthesis > flavonol glycosides > flavonol-3-O-rhamnosyltransferase

Organism: Oryza sativa ssp. indica
Source: MapMan bin assignment (PLAZA 5.0)

Genes assigned to this bin (2):
- OsR498G0713512500.01
- OsR498G0611758700.01

Identifier: 9.2.2.7.2
Parent bin: Secondary metabolism > phenolics > flavonoid biosynthesis > flavonol glycosides
